L-arginine biosynthesis in Bradyrhizobium amphicarpaeae

Class: Amino-acid biosynthesis. Proteins placed by automatic annotation (unreviewed entries).

Sub-pathway: N(2)-acetyl-L-ornithine from L-glutamate
Step 1 of 4: amino-acid N-acetyltransferase (EC 2.3.1.1); glutamate N-acetyltransferase (EC 2.3.1.35). Genes: argJ (CIT40_01360, A0A2U8PM33)
  L-glutamate + acetyl-CoA = N-acetyl-L-glutamate + CoA + H(+) [RHEA:24292]
  N(2)-acetyl-L-ornithine + L-glutamate = N-acetyl-L-glutamate + L-ornithine [RHEA:15349]
Step 2 of 4: acetylglutamate kinase (EC 2.7.2.8). Genes: argB (CIT40_29465, A0A2U8Q1F0)
  N-acetyl-L-glutamate + ATP = N-acetyl-L-glutamyl 5-phosphate + ADP [RHEA:14629]
Step 3 of 4: N-acetyl-gamma-glutamyl-phosphate reductase (EC 1.2.1.38). Genes: argC (CIT40_14340, A0A2U8PTH2), argC (CIT40_14335, A0A2U8PTM6)
  N-acetyl-L-glutamate 5-semialdehyde + phosphate + NADP(+) = N-acetyl-L-glutamyl 5-phosphate + NADPH + H(+) [RHEA:21588]
Step 4 of 4: acetylornithine transaminase (EC 2.6.1.11). Genes: argD (CIT40_15655, A0A2U8PU47), argD (CIT40_29925, A0A2U8Q1N8)
  N(2)-acetyl-L-ornithine + 2-oxoglutarate = N-acetyl-L-glutamate 5-semialdehyde + L-glutamate [RHEA:18049]

Sub-pathway: carbamoyl phosphate from bicarbonate
Step 1 of 1: carbamoyl-phosphate synthase (glutamine-hydrolyzing) (EC 6.3.5.5). Genes: carA (CIT40_04645, A0A2U8PNT0)
  hydrogencarbonate + L-glutamine + 2 ATP + H2O = carbamoyl phosphate + L-glutamate + 2 ADP + phosphate + 2 H(+) [RHEA:18633]
  L-glutamine + H2O = L-glutamate + NH4(+) [RHEA:15889]
Step 1 of 1: carbamoyl-phosphate synthase (glutamine-hydrolyzing) (EC 6.3.5.5); carbamoyl-phosphate synthase (ammonia) (EC 6.3.4.16). Genes: carB (CIT40_04610, A0A2U8PPH4)
  hydrogencarbonate + L-glutamine + 2 ATP + H2O = carbamoyl phosphate + L-glutamate + 2 ADP + phosphate + 2 H(+) [RHEA:18633]
  hydrogencarbonate + NH4(+) + 2 ATP = carbamoyl phosphate + 2 ADP + phosphate + 2 H(+) [RHEA:18029]

Sub-pathway: L-arginine from L-ornithine and carbamoyl phosphate
Step 2 of 3: argininosuccinate synthase (EC 6.3.4.5). Genes: argG (CIT40_32845, A0A2U8Q4T8)
  L-citrulline + L-aspartate + ATP = 2-(N(omega)-L-arginino)succinate + AMP + diphosphate + H(+) [RHEA:10932]
Step 3 of 3: argininosuccinate lyase (EC 4.3.2.1). Genes: argH (CIT40_02750, A0A2U8PNH8)
  2-(N(omega)-L-arginino)succinate = fumarate + L-arginine [RHEA:24020]
